Organism: Lotus japonicus
Source: MapMan bin assignment (MapMan store resource 543)

Genes assigned to this bin (10):
lotjagi1g1v0399700, lotjagi1g1v0681700, lotjagi2g1v0390900, lotjagi4g1v0045000, lotjagi4g1v0115300, lotjagi4g1v0116400, lotjagi4g1v0383500, lotjagi4g1v0383700, lotjagi5g1v0144100, lotjagi6g1v0345000

MapMan bin: Solute transport > carrier-mediated transport > TOC superfamily > transport protein (TSUP)
Identifier: 24.2.6.2
Parent bin: Solute transport > carrier-mediated transport > TOC superfamily
